Organism: Leptospira meyeri. Proteins placed by automatic annotation (unreviewed entries).

Sub-pathway: iminoaspartate from L-aspartate (oxidase route)
Step 1 of 1: L-aspartate oxidase (EC 1.4.3.16). Genes: CLV96_1765 (A0A4R8MTX8)
  L-aspartate + O2 = iminosuccinate + H2O2 [RHEA:25876]

Sub-pathway: nicotinate D-ribonucleotide from quinolinate
Step 1 of 1: nicotinate-nucleotide diphosphorylase (carboxylating) (EC 2.4.2.19). Genes: CLV96_3348 (A0A4V3HHW5)
  nicotinate beta-D-ribonucleotide + CO2 + diphosphate = quinolinate + 5-phospho-alpha-D-ribose 1-diphosphate + 2 H(+) [RHEA:12733]

Sub-pathway: deamido-NAD(+) from nicotinate D-ribonucleotide
Step 1 of 1: nicotinate-nucleotide adenylyltransferase (EC 2.7.7.18). Genes: nadD (CLV96_0428, A0A4R8MWP3)
  nicotinate beta-D-ribonucleotide + ATP + H(+) = deamido-NAD(+) + diphosphate [RHEA:22860]

Sub-pathway: NAD(+) from deamido-NAD(+) (L-Gln route)
Step 1 of 1: NAD(+) synthase (glutamine-hydrolyzing) (EC 6.3.5.1). Genes: nadE (CLV96_0902, A0A4R8MRQ1)
  deamido-NAD(+) + L-glutamine + ATP + H2O = L-glutamate + AMP + diphosphate + NAD(+) + H(+) [RHEA:24384]

Not placed at a step:
Other members. Genes: CLV96_1916 (A0A4R8MU33)

Pathway: NAD(+) biosynthesis (cofactor biosynthesis) in Leptospira meyeri.
